One subsystem of EMBL GEMs Sinosporangium album CPCC 201354, a genome-scale metabolic model of Sinosporangium album CPCC 201354: 8 reactions and 1 gene.
The model file names no subsystems; reactions are grouped by the subsystem or pathway that their identifiers have in BiGG, VMH, KEGG or MetaCyc, so a group may be only a fragment of its pathway.

1. 3 Hydroxyacyl ACPCoA Transacylase
   (R)-3-Hydroxydodecanoyl-[acyl-carrier protein] + CoA <-> Acyl carrier protein + (R)-3-Hydroxydodecanoyl-CoA  (cytosol)

2. 3 Hydroxyacyl ACPCoA Transacylase
   (R)-3-Hydroxytetradecanoyl-[acyl-carrier protein] + CoA <-> Acyl carrier protein + (R)-3-hydroxytetradecanoyl-coa  (cytosol)

3. 3 Hydroxyacyl ACPCoA Transacylase
   (R)-3-Hydroxyhexanoyl-[acyl-carrier protein] + CoA <-> Acyl carrier protein + (R)-Hydroxyhexanoyl-CoA  (cytosol)

4. 3 Hydroxyacyl ACPCoA Transacylase
   (R)-3-Hydroxyoctanoyl-[acyl-carrier protein] + CoA <-> Acyl carrier protein + (R)-Hydroxyoctanoyl-CoA  (cytosol)

5. 3R  3 Hydroxyacyl CoANADP oxidoreductase, EC 1.1.1.36
   3-Oxooctanoyl-CoA + H+ + NADPH <-> NADP+ + (R)-Hydroxyoctanoyl-CoA  (cytosol)
   Genes: WP_093170845.1

6. 3R  3 Hydroxyacyl CoANADP oxidoreductase, EC 1.1.1.36
   3-Oxohexanoyl-CoA + H+ + NADPH <-> NADP+ + (R)-Hydroxyhexanoyl-CoA  (cytosol)
   Genes: WP_093170845.1

7. 3R  3 Hydroxyacyl CoANADP oxidoreductase, EC 1.1.1.36
   3-Oxotetradecanoyl-CoA + H+ + NADPH <-> NADP+ + (R)-3-hydroxytetradecanoyl-coa  (cytosol)
   Genes: WP_093170845.1

8. R  Hydroxyacyl CoANADP oxidoreductase
   3-Oxododecanoyl-CoA + H+ + NADPH <-> NADP+ + (R)-3-Hydroxydodecanoyl-CoA  (cytosol)
   Genes: WP_093170845.1

Subsystem: PHAs Metabolism